One subsystem of EMBL GEMs Deinococcus swuensis DY59, a genome-scale metabolic model of Deinococcus swuensis DY59: 7 reactions and 4 genes.
The model file names no subsystems; reactions are grouped by the subsystem or pathway that their identifiers have in BiGG, VMH, KEGG or MetaCyc, so a group may be only a fragment of its pathway.

1. Aldehyde dehydrogenase  propanal  NAD
   H2O + NAD+ + Propanal → 2 H+ + NADH + Propionate (n-C3:0)  (cytosol)
   Genes: WP_039682439.1

2. Aldehyde dehydrogenase  aminoacetaldehyde  NAD
   H2O + NAD+ + Aminoacetaldehyde → Glycine + H+ + NADH  (cytosol)
   Genes: WP_039682439.1

3. Aldehyde dehydrogenase  hexanal  NAD, EC 1.2.1.3, 1.2.1.36, 1.2.1.48
   H2O + NAD+ + Hexanal → 2 H+ + Hexanoate (n-C6:0) + NADH  (cytosol)
   Genes: WP_039682439.1

4. FORAMD, EC 3.5.1.49
   H2O + Formamide → Formate + Ammonium  (cytosol)
   Genes: WP_039684291.1

5. Methyl cis aconitase
   2-Methylcitrate ⇌ Methylisocitrate  (cytosol)

6. Maltodextrin glucosidase  dextrin
   2 H2O + Dextrin → 2 D-Glucose  (cytosol)
   Genes: WP_052195297.1

7. Salicin 6 phosphate glucohydrolase, EC 3.2.1.86
   H2O + Salicin 6-phosphate → D-Glucose 6-phosphate + 2 Hydroxymethyl phenol  (cytosol)
   Genes: WP_039682916.1

Subsystem: Carbohydrates and related molecules